Organism: Yersinia ruckeri. Proteins placed by automatic annotation (unreviewed entries).

Sub-pathway: FMN from riboflavin (ATP route)
Step 1 of 1: riboflavin kinase (EC 2.7.1.26); FAD synthase (EC 2.7.7.2). Genes: b0025 (NCTC10476_01516, A0A085UBI5)
  riboflavin + ATP = FMN + ADP + H(+) [RHEA:14357]
  FMN + ATP + H(+) = FAD + diphosphate [RHEA:17237]

Pathway: FMN biosynthesis (cofactor biosynthesis) in Yersinia ruckeri.
